Bordetella bronchiseptica C2020-8

Carbohydrate-active enzymes of this genome, by CAZy family (locus or protein name [GenBank protein]).
Taxonomy ID: 518
Lineage: cellular organisms; Bacteria; Pseudomonadati; Pseudomonadota; Betaproteobacteria; Burkholderiales; Alcaligenaceae; Bordetella
Glycoside Hydrolases (GH) in 18 proteins; GlycosylTransferases (GT) in 40 proteins; Carbohydrate Esterases (CE) in 4 proteins; Carbohydrate-Binding Modules (CBM) in 8 proteins

GH3
  QCI01_15085 (NagZ) [XYP91883.1]
GH13
  QCI01_12620 [XYP91406.1]
  QCI01_12650 (TreY) [XYP91412.1]
  QCI01_12625 (TreS) [XYP91407.1]
GH23
  QCI01_23340 [XYP93470.1]
  QCI01_17530 [XYP92350.1]
GH23+CBM50+CBM50
  QCI01_03570 [XYP94392.1]
GH31
  QCI01_04160 [XYP94496.1]
GH73
  QCI01_11185 (FlgJ) [XYP95844.1]
GH77
  QCI01_12645 (MalQ) [XYP91411.1]
GH102
  QCI01_01865 [XYP94057.1]
GH103
  QCI01_06920 [XYP95028.1]
  QCI01_07195 (MltB) [XYP95082.1]
GHnc
  QCI01_15415 [XYP91943.1]
GT1
  QCI01_21920 [XYP93195.1]
GT2
  QCI01_03635 [XYP94404.1]
  QCI01_04830 [XYP94622.1]
  QCI01_15810 (PgaC) [XYP92021.1]
  QCI01_07510 [XYP95145.1]
  QCI01_12970 [XYP91476.1]
GT4
  QCI01_23925 [XYP93583.1]
  QCI01_12950 [XYP91472.1]
  QCI01_23620 (WlbH) [XYP93524.1]
  QCI01_00900 [XYP93871.1]
  QCI01_07500 [XYP95143.1]
  QCI01_23275 [XYP93458.1]
  QCI01_23380 [XYP93477.1]
  QCI01_19965 [XYP92814.1]
  QCI01_07530 [XYP95149.1]
  QCI01_23640 [XYP93528.1]
  QCI01_19945 [XYP92810.1]
  QCI01_19955 [XYP92812.1]
  QCI01_07515 [XYP95146.1]
  QCI01_23680 [XYP93535.1]
  QCI01_19950 [XYP92811.1]
  QCI01_23605 (WlbE) [XYP93521.1]
GT5
  QCI01_12615 (GlgA) [XYP91405.1]
GT9
  QCI01_23580 (WaaC) [XYP93516.1]
  QCI01_07545 [XYP95152.1]
GT19
  QCI01_11435 (LpxB) [XYP95894.1]
GT28
  QCI01_04030 (MurG) [XYP94472.1]
GT30
  QCI01_23575 [XYP93515.1]
GT51
  QCI01_13795 [XYP91635.1]
  QCI01_08405 (PbpC) [XYP95309.1]
  QCI01_02985 (MtgA) [XYP94278.1]
  QCI01_24005 [XYP93599.1]
GT104
  QCI01_15435 (EarP) [XYP91947.1]
GT107+GT107
  QCI01_12925 [XYP91467.1]
GT119
  QCI01_02350 (RodA) [XYP94152.1]
  QCI01_04025 (FtsW) [XYP94471.1]
GT121
  QCI01_05445 [XYP94740.1]
GTnc
  QCI01_05440 [XYP94739.1]
  QCI01_23645 [XYP93529.1]
  QCI01_23705 [XYP93540.1]
CE4
  QCI01_07525 [XYP95148.1]
  QCI01_20880 [XYP92995.1]
CE4+GH153
  QCI01_15805 (PgaB) [XYP92020.1]
CE11
  QCI01_04060 (LpxC) [XYP94478.1]
CBM48+GH13
  QCI01_12630 (GlgB) [XYP91408.1]
  QCI01_12640 (TreZ) [XYP91410.1]
  QCI01_12635 (GlgX) [XYP91409.1]
CBM50
  QCI01_13400 [XYP91558.1]
  QCI01_17940 [XYP92425.1]
  QCI01_24275 [XYP93653.1]
  QCI01_21765 (LysM) [XYP93165.1]